Glycerophospholipid metabolism in Citrifermentans bremense

Class: Membrane lipid metabolism. Proteins placed by automatic annotation (unreviewed entries).

Member: glycerol-3-phosphate dehydrogenase [NAD(P)(+)] (EC 1.1.1.94); glycerol-3-phosphate dehydrogenase (NAD(+)) (EC 1.1.1.8). Genes: gpsA (GEOBRER4_n0007, A0A6S6LTJ3)
  sn-glycerol 3-phosphate + NAD(+) = dihydroxyacetone phosphate + NADH + H(+) [RHEA:11092]
  sn-glycerol 3-phosphate + NADP(+) = dihydroxyacetone phosphate + NADPH + H(+) [RHEA:11096]
